Regulon: LOC_Os05g41760 targets (part 1 of 9)
Species: Oryza sativa Japonica Group
Database: PlantRegMap

Genes with the motif in their promoter (15062):
60SP0, ChrSy.fgenesh.gene.13, ChrSy.fgenesh.gene.19, ChrSy.fgenesh.gene.26, ChrSy.fgenesh.gene.27, ChrSy.fgenesh.gene.28, ChrSy.fgenesh.gene.37, ChrSy.fgenesh.gene.49, ChrSy.fgenesh.gene.5, ChrSy.fgenesh.gene.50, ChrSy.fgenesh.gene.55, ChrSy.fgenesh.gene.58, ChrSy.fgenesh.gene.65, ChrSy.fgenesh.gene.66, ChrSy.fgenesh.gene.67, ChrSy.fgenesh.gene.69, ChrSy.fgenesh.gene.70, ChrSy.fgenesh.gene.71, ChrSy.fgenesh.gene.74, ChrSy.fgenesh.gene.80, ChrSy.fgenesh.gene.81, ChrSy.fgenesh.gene.85, ChrSy.fgenesh.gene.89, ChrUn.fgenesh.gene.17, ChrUn.fgenesh.gene.19,
ChrUn.fgenesh.gene.25, ChrUn.fgenesh.gene.39, ChrUn.fgenesh.gene.52, ChrUn.fgenesh.gene.53, ChrUn.fgenesh.gene.54, ChrUn.fgenesh.gene.61, ChrUn.fgenesh.gene.63, ChrUn.fgenesh.gene.65, ChrUn.fgenesh.gene.66, ChrUn.fgenesh.gene.68, ChrUn.fgenesh.gene.69, ChrUn.fgenesh.gene.71, ChrUn.fgenesh.gene.73, ChrUn.fgenesh.gene.74, ChrUn.fgenesh.gene.78, ChrUn.fgenesh.gene.79, ChrUn.fgenesh.gene.81, ChrUn.fgenesh.gene.83, ChrUn.fgenesh.gene.86, ChrUn.fgenesh.gene.92, ChrUn.fgenesh.gene.96, DCD1, FBA1, FEN1A, GA20OX3,
GATA15, KIN7J, LOC_Os01g01019, LOC_Os01g01060, LOC_Os01g01110, LOC_Os01g01115, LOC_Os01g01130, LOC_Os01g01250, LOC_Os01g01302, LOC_Os01g01369, LOC_Os01g01380, LOC_Os01g01410, LOC_Os01g01420, LOC_Os01g01440, LOC_Os01g01510, LOC_Os01g01540, LOC_Os01g01550, LOC_Os01g01570, LOC_Os01g01580, LOC_Os01g01590, LOC_Os01g01620, LOC_Os01g01689, LOC_Os01g01730, LOC_Os01g01760, LOC_Os01g01810,
LOC_Os01g01830, LOC_Os01g01900, LOC_Os01g01930, LOC_Os01g01960, LOC_Os01g01980, LOC_Os01g02139, LOC_Os01g02310, LOC_Os01g02320, LOC_Os01g02334, LOC_Os01g02470, LOC_Os01g02480, LOC_Os01g02580, LOC_Os01g02860, LOC_Os01g02970, LOC_Os01g02980, LOC_Os01g02990, LOC_Os01g03010, LOC_Os01g03020, LOC_Os01g03030, LOC_Os01g03070, LOC_Os01g03110, LOC_Os01g03210, LOC_Os01g03220, LOC_Os01g03250, LOC_Os01g03280,
LOC_Os01g03300, LOC_Os01g03350, LOC_Os01g03410, LOC_Os01g03570, LOC_Os01g03600, LOC_Os01g03630, LOC_Os01g03650, LOC_Os01g03660, LOC_Os01g03770, LOC_Os01g03820, LOC_Os01g03860, LOC_Os01g03960, LOC_Os01g03970, LOC_Os01g03980, LOC_Os01g03989, LOC_Os01g04020, LOC_Os01g04110, LOC_Os01g04130, LOC_Os01g04230, LOC_Os01g04250, LOC_Os01g04350, LOC_Os01g04430, LOC_Os01g04530, LOC_Os01g04680, LOC_Os01g04730,
LOC_Os01g04740, LOC_Os01g04790, LOC_Os01g04830, LOC_Os01g04860, LOC_Os01g04900, LOC_Os01g04910, LOC_Os01g04990, LOC_Os01g05000, LOC_Os01g05010, LOC_Os01g05050, LOC_Os01g05060, LOC_Os01g05090, LOC_Os01g05120, LOC_Os01g05140, LOC_Os01g05200, LOC_Os01g05210, LOC_Os01g05289, LOC_Os01g05340, LOC_Os01g05350, LOC_Os01g05370, LOC_Os01g05410, LOC_Os01g05440, LOC_Os01g05450, LOC_Os01g05460, LOC_Os01g05470,
LOC_Os01g05500, LOC_Os01g05510, LOC_Os01g05530, LOC_Os01g05540, LOC_Os01g05550, LOC_Os01g05560, LOC_Os01g05680, LOC_Os01g05770, LOC_Os01g05820, LOC_Os01g05860, LOC_Os01g05870, LOC_Os01g06030, LOC_Os01g06040, LOC_Os01g06140, LOC_Os01g06240, LOC_Os01g06250, LOC_Os01g06290, LOC_Os01g06330, LOC_Os01g06370, LOC_Os01g06380, LOC_Os01g06400, LOC_Os01g06410, LOC_Os01g06420, LOC_Os01g06430, LOC_Os01g06440,
LOC_Os01g06454, LOC_Os01g06470, LOC_Os01g06510, LOC_Os01g06540, LOC_Os01g06570, LOC_Os01g06600, LOC_Os01g06610, LOC_Os01g06650, LOC_Os01g06680, LOC_Os01g06710, LOC_Os01g06750, LOC_Os01g06760, LOC_Os01g06800, LOC_Os01g06910, LOC_Os01g06970, LOC_Os01g07050, LOC_Os01g07080, LOC_Os01g07090, LOC_Os01g07100, LOC_Os01g07110, LOC_Os01g07160, LOC_Os01g07170, LOC_Os01g07240, LOC_Os01g07260, LOC_Os01g07320,
LOC_Os01g07340, LOC_Os01g07350, LOC_Os01g07364, LOC_Os01g07382, LOC_Os01g07430, LOC_Os01g07490, LOC_Os01g07500, LOC_Os01g07590, LOC_Os01g07610, LOC_Os01g07620, LOC_Os01g07640, LOC_Os01g07660, LOC_Os01g07670, LOC_Os01g07680, LOC_Os01g07880, LOC_Os01g07930, LOC_Os01g07950, LOC_Os01g08010, LOC_Os01g08020, LOC_Os01g08050, LOC_Os01g08120, LOC_Os01g08150, LOC_Os01g08180, LOC_Os01g08240, LOC_Os01g08290,
LOC_Os01g08300, LOC_Os01g08320, LOC_Os01g08330, LOC_Os01g08360, LOC_Os01g08464, LOC_Os01g08570, LOC_Os01g08580, LOC_Os01g08590, LOC_Os01g08600, LOC_Os01g08610, LOC_Os01g08630, LOC_Os01g08640, LOC_Os01g08670, LOC_Os01g08680, LOC_Os01g08760, LOC_Os01g08770, LOC_Os01g08790, LOC_Os01g08820, LOC_Os01g08830, LOC_Os01g08880, LOC_Os01g08930, LOC_Os01g08960, LOC_Os01g08970, LOC_Os01g08990, LOC_Os01g09020,
LOC_Os01g09060, LOC_Os01g09110, LOC_Os01g09140, LOC_Os01g09150, LOC_Os01g09212, LOC_Os01g09230, LOC_Os01g09246, LOC_Os01g09260, LOC_Os01g09270, LOC_Os01g09280, LOC_Os01g09290, LOC_Os01g09310, LOC_Os01g09340, LOC_Os01g09350, LOC_Os01g09360, LOC_Os01g09384, LOC_Os01g09400, LOC_Os01g09420, LOC_Os01g09460, LOC_Os01g09500, LOC_Os01g09510, LOC_Os01g09560, LOC_Os01g09570, LOC_Os01g09650, LOC_Os01g09660,
LOC_Os01g09665, LOC_Os01g09680, LOC_Os01g09720, LOC_Os01g09740, LOC_Os01g09750, LOC_Os01g09770, LOC_Os01g09830, LOC_Os01g09870, LOC_Os01g09880, LOC_Os01g09940, LOC_Os01g10000, LOC_Os01g10010, LOC_Os01g10040, LOC_Os01g10090, LOC_Os01g10100, LOC_Os01g10150, LOC_Os01g10195, LOC_Os01g10230, LOC_Os01g10240, LOC_Os01g10260, LOC_Os01g10270, LOC_Os01g10280, LOC_Os01g10290, LOC_Os01g10300, LOC_Os01g10310,
LOC_Os01g10320, LOC_Os01g10340, LOC_Os01g10350, LOC_Os01g10420, LOC_Os01g10460, LOC_Os01g10470, LOC_Os01g10480, LOC_Os01g10560, LOC_Os01g10600, LOC_Os01g10610, LOC_Os01g10630, LOC_Os01g10670, LOC_Os01g10720, LOC_Os01g10760, LOC_Os01g10780, LOC_Os01g10790, LOC_Os01g10820, LOC_Os01g10900, LOC_Os01g10930, LOC_Os01g10940, LOC_Os01g11070, LOC_Os01g11080, LOC_Os01g11300, LOC_Os01g11340, LOC_Os01g11350,
LOC_Os01g11370, LOC_Os01g11470, LOC_Os01g11480, LOC_Os01g11500, LOC_Os01g11570, LOC_Os01g11580, LOC_Os01g11670, LOC_Os01g11690, LOC_Os01g11740, LOC_Os01g11770, LOC_Os01g11780, LOC_Os01g11830, LOC_Os01g11840, LOC_Os01g11880, LOC_Os01g11970, LOC_Os01g11980, LOC_Os01g12020, LOC_Os01g12090, LOC_Os01g12140, LOC_Os01g12180, LOC_Os01g12220, LOC_Os01g12230, LOC_Os01g12240, LOC_Os01g12270, LOC_Os01g12381,
LOC_Os01g12390, LOC_Os01g12460, LOC_Os01g12464, LOC_Os01g12470, LOC_Os01g12480, LOC_Os01g12490, LOC_Os01g12500, LOC_Os01g12610, LOC_Os01g12670, LOC_Os01g12690, LOC_Os01g12700, LOC_Os01g12710, LOC_Os01g12780, LOC_Os01g12860, LOC_Os01g12870, LOC_Os01g12880, LOC_Os01g12890, LOC_Os01g12910, LOC_Os01g12920, LOC_Os01g12930, LOC_Os01g12940, LOC_Os01g12950, LOC_Os01g13040, LOC_Os01g13050, LOC_Os01g13070,
LOC_Os01g13080, LOC_Os01g13100, LOC_Os01g13140, LOC_Os01g13170, LOC_Os01g13200, LOC_Os01g13270, LOC_Os01g13310, LOC_Os01g13320, LOC_Os01g13350, LOC_Os01g13420, LOC_Os01g13500, LOC_Os01g13520, LOC_Os01g13570, LOC_Os01g13590, LOC_Os01g13630, LOC_Os01g13660, LOC_Os01g13670, LOC_Os01g13680, LOC_Os01g13710, LOC_Os01g13720, LOC_Os01g13730, LOC_Os01g13760, LOC_Os01g13800, LOC_Os01g13810, LOC_Os01g13820,
LOC_Os01g13830, LOC_Os01g13840, LOC_Os01g13850, LOC_Os01g13870, LOC_Os01g13940, LOC_Os01g14070, LOC_Os01g14080, LOC_Os01g14110, LOC_Os01g14130, LOC_Os01g14160, LOC_Os01g14170, LOC_Os01g14180, LOC_Os01g14190, LOC_Os01g14220, LOC_Os01g14270, LOC_Os01g14280, LOC_Os01g14330, LOC_Os01g14340, LOC_Os01g14360, LOC_Os01g14430, LOC_Os01g14440, LOC_Os01g14550, LOC_Os01g14580, LOC_Os01g14730, LOC_Os01g14750,
LOC_Os01g14760, LOC_Os01g14790, LOC_Os01g14800, LOC_Os01g14820, LOC_Os01g14830, LOC_Os01g14890, LOC_Os01g14900, LOC_Os01g14926, LOC_Os01g14940, LOC_Os01g14960, LOC_Os01g14970, LOC_Os01g15020, LOC_Os01g15060, LOC_Os01g15070, LOC_Os01g15080, LOC_Os01g15090, LOC_Os01g15220, LOC_Os01g15250, LOC_Os01g15290, LOC_Os01g15320, LOC_Os01g15330, LOC_Os01g15390, LOC_Os01g15420, LOC_Os01g15448, LOC_Os01g15510,
LOC_Os01g15520, LOC_Os01g15530, LOC_Os01g15570, LOC_Os01g15660, LOC_Os01g15780, LOC_Os01g15790, LOC_Os01g15800, LOC_Os01g15850, LOC_Os01g15860, LOC_Os01g15920, LOC_Os01g15934, LOC_Os01g15950, LOC_Os01g16020, LOC_Os01g16140, LOC_Os01g16146, LOC_Os01g16200, LOC_Os01g16210, LOC_Os01g16220, LOC_Os01g16230, LOC_Os01g16250, LOC_Os01g16310, LOC_Os01g16330, LOC_Os01g16340, LOC_Os01g16354, LOC_Os01g16414,
LOC_Os01g16440, LOC_Os01g16510, LOC_Os01g16520, LOC_Os01g16590, LOC_Os01g16600, LOC_Os01g16610, LOC_Os01g16620, LOC_Os01g16640, LOC_Os01g16650, LOC_Os01g16714, LOC_Os01g16730, LOC_Os01g16750, LOC_Os01g16770, LOC_Os01g16850, LOC_Os01g16870, LOC_Os01g16890, LOC_Os01g16900, LOC_Os01g16910, LOC_Os01g16920, LOC_Os01g16930, LOC_Os01g16990, LOC_Os01g17000, LOC_Os01g17010, LOC_Os01g17030, LOC_Os01g17040,
LOC_Os01g17065, LOC_Os01g17080, LOC_Os01g17100, LOC_Os01g17150, LOC_Os01g17160, LOC_Os01g17180, LOC_Os01g17279, LOC_Os01g17300, LOC_Os01g17330, LOC_Os01g17430, LOC_Os01g17980, LOC_Os01g17990, LOC_Os01g18000, LOC_Os01g18010, LOC_Os01g18030, LOC_Os01g18060, LOC_Os01g18070, LOC_Os01g18130, LOC_Os01g18140, LOC_Os01g18150, LOC_Os01g18160, LOC_Os01g18200, LOC_Os01g18230, LOC_Os01g18250, LOC_Os01g18310,
LOC_Os01g18320, LOC_Os01g18340, LOC_Os01g18350, LOC_Os01g18375, LOC_Os01g18400, LOC_Os01g18410, LOC_Os01g18440, LOC_Os01g18470, LOC_Os01g18490, LOC_Os01g18500, LOC_Os01g18530, LOC_Os01g18560, LOC_Os01g18584, LOC_Os01g18620, LOC_Os01g18660, LOC_Os01g18670, LOC_Os01g18700, LOC_Os01g18720, LOC_Os01g18730, LOC_Os01g18744, LOC_Os01g18760, LOC_Os01g18770, LOC_Os01g18790, LOC_Os01g18850, LOC_Os01g18860,
LOC_Os01g18880, LOC_Os01g18920, LOC_Os01g18950, LOC_Os01g18970, LOC_Os01g18980, LOC_Os01g19010, LOC_Os01g19050, LOC_Os01g19080, LOC_Os01g19140, LOC_Os01g19150, LOC_Os01g19160, LOC_Os01g19170, LOC_Os01g19190, LOC_Os01g19210, LOC_Os01g19250, LOC_Os01g19260, LOC_Os01g19320, LOC_Os01g19340, LOC_Os01g19470, LOC_Os01g19490, LOC_Os01g19548, LOC_Os01g19570, LOC_Os01g19610, LOC_Os01g19670, LOC_Os01g19780,
LOC_Os01g19840, LOC_Os01g19860, LOC_Os01g19894, LOC_Os01g19990, LOC_Os01g20000, LOC_Os01g20060, LOC_Os01g20070, LOC_Os01g20190, LOC_Os01g20700, LOC_Os01g20720, LOC_Os01g20770, LOC_Os01g20800, LOC_Os01g20850, LOC_Os01g20890, LOC_Os01g20910, LOC_Os01g20920, LOC_Os01g20930, LOC_Os01g20970, LOC_Os01g21110, LOC_Os01g21260, LOC_Os01g21270, LOC_Os01g21290, LOC_Os01g21380, LOC_Os01g21390, LOC_Os01g21400,
LOC_Os01g21490, LOC_Os01g21550, LOC_Os01g21560, LOC_Os01g21585, LOC_Os01g21590, LOC_Os01g21620, LOC_Os01g21700, LOC_Os01g21780, LOC_Os01g21800, LOC_Os01g21810, LOC_Os01g21860, LOC_Os01g21920, LOC_Os01g21940, LOC_Os01g21990, LOC_Os01g22039, LOC_Os01g22050, LOC_Os01g22070, LOC_Os01g22100, LOC_Os01g22150, LOC_Os01g22190, LOC_Os01g22209, LOC_Os01g22390, LOC_Os01g22430, LOC_Os01g22440, LOC_Os01g22490,
LOC_Os01g22500, LOC_Os01g22540, LOC_Os01g22550, LOC_Os01g22560, LOC_Os01g22570, LOC_Os01g22600, LOC_Os01g22630, LOC_Os01g22720, LOC_Os01g22850, LOC_Os01g22860, LOC_Os01g22880, LOC_Os01g23010, LOC_Os01g23060, LOC_Os01g23130, LOC_Os01g23144, LOC_Os01g23160, LOC_Os01g23180, LOC_Os01g23239, LOC_Os01g23290, LOC_Os01g23330, LOC_Os01g23370, LOC_Os01g23390, LOC_Os01g23440, LOC_Os01g23460, LOC_Os01g23480,
LOC_Os01g23520, LOC_Os01g23630, LOC_Os01g23640, LOC_Os01g23650, LOC_Os01g23660, LOC_Os01g23750, LOC_Os01g23810, LOC_Os01g23820, LOC_Os01g23900, LOC_Os01g23940, LOC_Os01g23970, LOC_Os01g24180, LOC_Os01g24190, LOC_Os01g24240, LOC_Os01g24280, LOC_Os01g24350, LOC_Os01g24440, LOC_Os01g24530, LOC_Os01g24600, LOC_Os01g24650, LOC_Os01g24690, LOC_Os01g24720, LOC_Os01g24750, LOC_Os01g24770, LOC_Os01g24790,
LOC_Os01g24920, LOC_Os01g24930, LOC_Os01g24970, LOC_Os01g25110, LOC_Os01g25130, LOC_Os01g25210, LOC_Os01g25230, LOC_Os01g25240, LOC_Os01g25250, LOC_Os01g25270, LOC_Os01g25290, LOC_Os01g25300, LOC_Os01g25520, LOC_Os01g25530, LOC_Os01g25600, LOC_Os01g25610, LOC_Os01g25650, LOC_Os01g25660, LOC_Os01g25700, LOC_Os01g25880, LOC_Os01g25890, LOC_Os01g25940, LOC_Os01g26060, LOC_Os01g26080, LOC_Os01g26090,
LOC_Os01g26100, LOC_Os01g26130, LOC_Os01g26390, LOC_Os01g26400, LOC_Os01g26930, LOC_Os01g27050, LOC_Os01g27080, LOC_Os01g27120, LOC_Os01g27160, LOC_Os01g27280, LOC_Os01g27320, LOC_Os01g27510, LOC_Os01g27680, LOC_Os01g27710, LOC_Os01g27740, LOC_Os01g27820, LOC_Os01g27890, LOC_Os01g27910, LOC_Os01g27990, LOC_Os01g28000, LOC_Os01g28050, LOC_Os01g28150, LOC_Os01g28184, LOC_Os01g28200, LOC_Os01g28290,
LOC_Os01g28350, LOC_Os01g28370, LOC_Os01g28400, LOC_Os01g28540, LOC_Os01g28580, LOC_Os01g28630, LOC_Os01g28650, LOC_Os01g28894, LOC_Os01g28970, LOC_Os01g28980, LOC_Os01g29100, LOC_Os01g29104, LOC_Os01g29150, LOC_Os01g29210, LOC_Os01g29409, LOC_Os01g29430, LOC_Os01g29550, LOC_Os01g29590, LOC_Os01g29710, LOC_Os01g29740, LOC_Os01g29820, LOC_Os01g29830, LOC_Os01g30990, LOC_Os01g31090, LOC_Os01g31124,
LOC_Os01g31170, LOC_Os01g31590, LOC_Os01g31650, LOC_Os01g31700, LOC_Os01g31760, LOC_Os01g31810, LOC_Os01g31820, LOC_Os01g31890, LOC_Os01g31910, LOC_Os01g31920, LOC_Os01g32000, LOC_Os01g32140, LOC_Os01g32170, LOC_Os01g32300, LOC_Os01g32400, LOC_Os01g32410, LOC_Os01g32640, LOC_Os01g32710, LOC_Os01g32810, LOC_Os01g32849, LOC_Os01g32920, LOC_Os01g32940, LOC_Os01g32950, LOC_Os01g32964, LOC_Os01g32980,
LOC_Os01g32990, LOC_Os01g33070, LOC_Os01g33090, LOC_Os01g33110, LOC_Os01g33270, LOC_Os01g33360, LOC_Os01g33400, LOC_Os01g33410, LOC_Os01g33450, LOC_Os01g33480, LOC_Os01g33500, LOC_Os01g33540, LOC_Os01g33630, LOC_Os01g33650, LOC_Os01g33670, LOC_Os01g33830, LOC_Os01g33900, LOC_Os01g33980, LOC_Os01g34010, LOC_Os01g34030, LOC_Os01g34060, LOC_Os01g34080, LOC_Os01g34090, LOC_Os01g34110, LOC_Os01g34130,
LOC_Os01g34180, LOC_Os01g34190, LOC_Os01g34200, LOC_Os01g34230, LOC_Os01g34330, LOC_Os01g34390, LOC_Os01g34410, LOC_Os01g34420, LOC_Os01g34460, LOC_Os01g34470, LOC_Os01g34480, LOC_Os01g34490, LOC_Os01g34520, LOC_Os01g34530, LOC_Os01g34600, LOC_Os01g34610, LOC_Os01g34614, LOC_Os01g34620, LOC_Os01g34710, LOC_Os01g34740, LOC_Os01g34790, LOC_Os01g34810, LOC_Os01g34900, LOC_Os01g34940, LOC_Os01g34970,
LOC_Os01g34980, LOC_Os01g35110, LOC_Os01g35149, LOC_Os01g35170, LOC_Os01g35184, LOC_Os01g35230, LOC_Os01g35270, LOC_Os01g35310, LOC_Os01g35370, LOC_Os01g35430, LOC_Os01g35560, LOC_Os01g35590, LOC_Os01g35610, LOC_Os01g35660, LOC_Os01g35760, LOC_Os01g35789, LOC_Os01g35810, LOC_Os01g35830, LOC_Os01g35840, LOC_Os01g35860, LOC_Os01g35880, LOC_Os01g35910, LOC_Os01g35960, LOC_Os01g35990, LOC_Os01g36030,
LOC_Os01g36060, LOC_Os01g36064, LOC_Os01g36090, LOC_Os01g36110, LOC_Os01g36120, LOC_Os01g36130, LOC_Os01g36200, LOC_Os01g36270, LOC_Os01g36340, LOC_Os01g36380, LOC_Os01g36390, LOC_Os01g36410, LOC_Os01g36460, LOC_Os01g36530, LOC_Os01g36540, LOC_Os01g36570, LOC_Os01g36600, LOC_Os01g36610, LOC_Os01g36630, LOC_Os01g36690, LOC_Os01g36772, LOC_Os01g36790, LOC_Os01g36840, LOC_Os01g36860, LOC_Os01g36870,
LOC_Os01g37090, LOC_Os01g37100, LOC_Os01g37170, LOC_Os01g37180, LOC_Os01g37200, LOC_Os01g37220, LOC_Os01g37260, LOC_Os01g37310, LOC_Os01g37370, LOC_Os01g37390, LOC_Os01g37400, LOC_Os01g37410, LOC_Os01g37510, LOC_Os01g37600, LOC_Os01g37610, LOC_Os01g37720, LOC_Os01g37740, LOC_Os01g37800, LOC_Os01g37810, LOC_Os01g37820, LOC_Os01g37842, LOC_Os01g37850, LOC_Os01g37870, LOC_Os01g37900, LOC_Os01g37920,
LOC_Os01g37950, LOC_Os01g37970, LOC_Os01g38040, LOC_Os01g38090, LOC_Os01g38100, LOC_Os01g38180, LOC_Os01g38280, LOC_Os01g38290, LOC_Os01g38310, LOC_Os01g38580, LOC_Os01g38660, LOC_Os01g38670, LOC_Os01g38690, LOC_Os01g38700, LOC_Os01g38850, LOC_Os01g38860, LOC_Os01g38890, LOC_Os01g38960, LOC_Os01g38970, LOC_Os01g39040, LOC_Os01g39070, LOC_Os01g39080, LOC_Os01g39100, LOC_Os01g39120, LOC_Os01g39134,
LOC_Os01g39136, LOC_Os01g39150, LOC_Os01g39160, LOC_Os01g39170, LOC_Os01g39180, LOC_Os01g39220, LOC_Os01g39250, LOC_Os01g39270, LOC_Os01g39280, LOC_Os01g39320, LOC_Os01g39350, LOC_Os01g39464, LOC_Os01g39590, LOC_Os01g39660, LOC_Os01g39670, LOC_Os01g39700, LOC_Os01g39710, LOC_Os01g39760, LOC_Os01g39780, LOC_Os01g39870, LOC_Os01g40000, LOC_Os01g40030, LOC_Os01g40080, LOC_Os01g40120, LOC_Os01g40130,
LOC_Os01g40140, LOC_Os01g40240, LOC_Os01g40250, LOC_Os01g40320, LOC_Os01g40330, LOC_Os01g40400, LOC_Os01g40520, LOC_Os01g40540, LOC_Os01g40570, LOC_Os01g40600, LOC_Os01g40610, LOC_Os01g40620, LOC_Os01g40640, LOC_Os01g40650, LOC_Os01g40680, LOC_Os01g40720, LOC_Os01g40830, LOC_Os01g40940, LOC_Os01g40980, LOC_Os01g40990, LOC_Os01g41020, LOC_Os01g41030, LOC_Os01g41040, LOC_Os01g41100, LOC_Os01g41110,
LOC_Os01g41120, LOC_Os01g41170, LOC_Os01g41210, LOC_Os01g41230, LOC_Os01g41250, LOC_Os01g41260, LOC_Os01g41270, LOC_Os01g41290, LOC_Os01g41340, LOC_Os01g41390, LOC_Os01g41480, LOC_Os01g41720, LOC_Os01g41740, LOC_Os01g41760, LOC_Os01g41790, LOC_Os01g41960, LOC_Os01g41970, LOC_Os01g42020, LOC_Os01g42040, LOC_Os01g42070, LOC_Os01g42140, LOC_Os01g42210, LOC_Os01g42220, LOC_Os01g42320, LOC_Os01g42370,
LOC_Os01g42400, LOC_Os01g42410, LOC_Os01g42420, LOC_Os01g42460, LOC_Os01g42470, LOC_Os01g42480, LOC_Os01g42490, LOC_Os01g42500, LOC_Os01g42510, LOC_Os01g42540, LOC_Os01g42550, LOC_Os01g42600, LOC_Os01g42630, LOC_Os01g42640, LOC_Os01g42660, LOC_Os01g42700, LOC_Os01g42710, LOC_Os01g42740, LOC_Os01g42800, LOC_Os01g42810, LOC_Os01g42870, LOC_Os01g42880, LOC_Os01g42909, LOC_Os01g42950, LOC_Os01g42960,
LOC_Os01g42980, LOC_Os01g42990, LOC_Os01g43040, LOC_Os01g43050, LOC_Os01g43060, LOC_Os01g43090, LOC_Os01g43100, LOC_Os01g43110, LOC_Os01g43130, LOC_Os01g43140, LOC_Os01g43170, LOC_Os01g43200, LOC_Os01g43210, LOC_Os01g43250, LOC_Os01g43290, LOC_Os01g43360, LOC_Os01g43400, LOC_Os01g43440, LOC_Os01g43460, LOC_Os01g43470, LOC_Os01g43480, LOC_Os01g43500, LOC_Os01g43520, LOC_Os01g43540, LOC_Os01g43560,
LOC_Os01g43570, LOC_Os01g43630, LOC_Os01g43690, LOC_Os01g43700, LOC_Os01g43790, LOC_Os01g43860, LOC_Os01g43880, LOC_Os01g43890, LOC_Os01g43920, LOC_Os01g43980, LOC_Os01g44000, LOC_Os01g44100, LOC_Os01g44160, LOC_Os01g44180, LOC_Os01g44190, LOC_Os01g44250, LOC_Os01g44270, LOC_Os01g44310, LOC_Os01g44320, LOC_Os01g44330, LOC_Os01g44370, LOC_Os01g44394, LOC_Os01g45000, LOC_Os01g45020, LOC_Os01g45040,
LOC_Os01g45050, LOC_Os01g45060, LOC_Os01g45120, LOC_Os01g45130, LOC_Os01g45150, LOC_Os01g45260, LOC_Os01g45290, LOC_Os01g45310, LOC_Os01g45350, LOC_Os01g45390, LOC_Os01g45540, LOC_Os01g45659, LOC_Os01g45750, LOC_Os01g45770, LOC_Os01g45780, LOC_Os01g45850, LOC_Os01g45880, LOC_Os01g45940, LOC_Os01g45970, LOC_Os01g45990, LOC_Os01g46040, LOC_Os01g46090, LOC_Os01g46110, LOC_Os01g46200, LOC_Os01g46210,
LOC_Os01g46230, LOC_Os01g46300, LOC_Os01g46440, LOC_Os01g46554, LOC_Os01g46580, LOC_Os01g46590, LOC_Os01g46600, LOC_Os01g46620, LOC_Os01g46650, LOC_Os01g46670, LOC_Os01g46680, LOC_Os01g46690, LOC_Os01g46700, LOC_Os01g46710, LOC_Os01g46730, LOC_Os01g46800, LOC_Os01g46860, LOC_Os01g46870, LOC_Os01g46890, LOC_Os01g46900, LOC_Os01g47100, LOC_Os01g47190, LOC_Os01g47210, LOC_Os01g47230, LOC_Os01g47256,
LOC_Os01g47270, LOC_Os01g47300, LOC_Os01g47310, LOC_Os01g47360, LOC_Os01g47420, LOC_Os01g47440, LOC_Os01g47480, LOC_Os01g47500, LOC_Os01g47570, LOC_Os01g47610, LOC_Os01g47620, LOC_Os01g47630, LOC_Os01g47650, LOC_Os01g47670, LOC_Os01g47690, LOC_Os01g47780, LOC_Os01g47860, LOC_Os01g47880, LOC_Os01g47910, LOC_Os01g47950, LOC_Os01g47970, LOC_Os01g48010, LOC_Os01g48070, LOC_Os01g48140, LOC_Os01g48170,
LOC_Os01g48210, LOC_Os01g48230, LOC_Os01g48260, LOC_Os01g48290, LOC_Os01g48444, LOC_Os01g48446, LOC_Os01g48540, LOC_Os01g48720, LOC_Os01g48750, LOC_Os01g48770, LOC_Os01g48780, LOC_Os01g48810, LOC_Os01g48920, LOC_Os01g48930, LOC_Os01g49010, LOC_Os01g49070, LOC_Os01g49080, LOC_Os01g49110, LOC_Os01g49150, LOC_Os01g49154, LOC_Os01g49180, LOC_Os01g49250, LOC_Os01g49270, LOC_Os01g49290, LOC_Os01g49300,
LOC_Os01g49330, LOC_Os01g49340, LOC_Os01g49360, LOC_Os01g49420, LOC_Os01g49440, LOC_Os01g49460, LOC_Os01g49529, LOC_Os01g49670, LOC_Os01g49680, LOC_Os01g49770, LOC_Os01g49780, LOC_Os01g49790, LOC_Os01g49810, LOC_Os01g49820, LOC_Os01g49870, LOC_Os01g49900, LOC_Os01g49940, LOC_Os01g50040, LOC_Os01g50060, LOC_Os01g50100, LOC_Os01g50110, LOC_Os01g50120, LOC_Os01g50140, LOC_Os01g50160, LOC_Os01g50490,
LOC_Os01g50730, LOC_Os01g50740, LOC_Os01g50849, LOC_Os01g50880, LOC_Os01g50900, LOC_Os01g50934, LOC_Os01g50950, LOC_Os01g51020, LOC_Os01g51030, LOC_Os01g51060, LOC_Os01g51170, LOC_Os01g51230, LOC_Os01g51320, LOC_Os01g51370, LOC_Os01g51390, LOC_Os01g51560, LOC_Os01g51590, LOC_Os01g51620, LOC_Os01g51640, LOC_Os01g51660, LOC_Os01g51690, LOC_Os01g51720, LOC_Os01g51730, LOC_Os01g51770, LOC_Os01g51810,
LOC_Os01g51904, LOC_Os01g51950, LOC_Os01g52060, LOC_Os01g52080, LOC_Os01g52090, LOC_Os01g52200, LOC_Os01g52260, LOC_Os01g52390, LOC_Os01g52430, LOC_Os01g52440, LOC_Os01g52500, LOC_Os01g52590, LOC_Os01g52594, LOC_Os01g52740, LOC_Os01g52780, LOC_Os01g52810, LOC_Os01g52864, LOC_Os01g52880, LOC_Os01g52910, LOC_Os01g52960, LOC_Os01g52970, LOC_Os01g53060, LOC_Os01g53100, LOC_Os01g53140, LOC_Os01g53150,
LOC_Os01g53250, LOC_Os01g53280, LOC_Os01g53294, LOC_Os01g53340, LOC_Os01g53360, LOC_Os01g53370, LOC_Os01g53450, LOC_Os01g53460, LOC_Os01g53500, LOC_Os01g53580, LOC_Os01g53610, LOC_Os01g53630, LOC_Os01g53650, LOC_Os01g53660, LOC_Os01g53720, LOC_Os01g53760, LOC_Os01g53800, LOC_Os01g53820, LOC_Os01g53830, LOC_Os01g53840, LOC_Os01g53850, LOC_Os01g53940, LOC_Os01g54000, LOC_Os01g54020, LOC_Os01g54030,
LOC_Os01g54230, LOC_Os01g54360, LOC_Os01g54370, LOC_Os01g54380, LOC_Os01g54390, LOC_Os01g54460, LOC_Os01g54530, LOC_Os01g54540, LOC_Os01g54640, LOC_Os01g54714, LOC_Os01g54750, LOC_Os01g54770, LOC_Os01g54870, LOC_Os01g54890, LOC_Os01g54900, LOC_Os01g54910, LOC_Os01g54940, LOC_Os01g54969, LOC_Os01g54980, LOC_Os01g55020, LOC_Os01g55070, LOC_Os01g55090, LOC_Os01g55094, LOC_Os01g55120, LOC_Os01g55210,
LOC_Os01g55290, LOC_Os01g55450, LOC_Os01g55620, LOC_Os01g55650, LOC_Os01g55660, LOC_Os01g55730, LOC_Os01g55740, LOC_Os01g55799, LOC_Os01g55840, LOC_Os01g55880, LOC_Os01g55890, LOC_Os01g55900, LOC_Os01g55960, LOC_Os01g55974, LOC_Os01g55990, LOC_Os01g56020, LOC_Os01g56050, LOC_Os01g56100, LOC_Os01g56130, LOC_Os01g56140, LOC_Os01g56150, LOC_Os01g56160, LOC_Os01g56170, LOC_Os01g56190, LOC_Os01g56210,
LOC_Os01g56220, LOC_Os01g56240, LOC_Os01g56310, LOC_Os01g56420, LOC_Os01g56430, LOC_Os01g56460, LOC_Os01g56480, LOC_Os01g56560, LOC_Os01g56590, LOC_Os01g56610, LOC_Os01g56640, LOC_Os01g56670, LOC_Os01g56710, LOC_Os01g56730, LOC_Os01g56850, LOC_Os01g56860, LOC_Os01g56870, LOC_Os01g56910, LOC_Os01g56969, LOC_Os01g56990, LOC_Os01g57082, LOC_Os01g57294, LOC_Os01g57310, LOC_Os01g57324, LOC_Os01g57370,
LOC_Os01g57410, LOC_Os01g57440, LOC_Os01g57450, LOC_Os01g57460, LOC_Os01g57480, LOC_Os01g57510, LOC_Os01g57530, LOC_Os01g57550, LOC_Os01g57590, LOC_Os01g57620, LOC_Os01g57630, LOC_Os01g57790, LOC_Os01g57900, LOC_Os01g57910, LOC_Os01g58080, LOC_Os01g58160, LOC_Os01g58170, LOC_Os01g58194, LOC_Os01g58230, LOC_Os01g58270, LOC_Os01g58390, LOC_Os01g58400, LOC_Os01g58470, LOC_Os01g58560, LOC_Os01g58610,
LOC_Os01g58620, LOC_Os01g58670, LOC_Os01g58700, LOC_Os01g58730, LOC_Os01g58750, LOC_Os01g58754, LOC_Os01g58770, LOC_Os01g58780, LOC_Os01g58810, LOC_Os01g58850, LOC_Os01g58870, LOC_Os01g58880, LOC_Os01g58980, LOC_Os01g58990, LOC_Os01g59009, LOC_Os01g59030, LOC_Os01g59050, LOC_Os01g59060, LOC_Os01g59070, LOC_Os01g59080, LOC_Os01g59090, LOC_Os01g59110, LOC_Os01g59130, LOC_Os01g59150, LOC_Os01g59160,
LOC_Os01g59200, LOC_Os01g59240, LOC_Os01g59265, LOC_Os01g59310, LOC_Os01g59320, LOC_Os01g59340, LOC_Os01g59360, LOC_Os01g59370, LOC_Os01g59390, LOC_Os01g59430, LOC_Os01g59470, LOC_Os01g59480, LOC_Os01g59510, LOC_Os01g59520, LOC_Os01g59630, LOC_Os01g59710, LOC_Os01g59720, LOC_Os01g59730, LOC_Os01g59740, LOC_Os01g59750, LOC_Os01g59770, LOC_Os01g59780, LOC_Os01g59800, LOC_Os01g59890, LOC_Os01g59940,
LOC_Os01g59950, LOC_Os01g59970, LOC_Os01g59980, LOC_Os01g59990, LOC_Os01g60000, LOC_Os01g60050, LOC_Os01g60090, LOC_Os01g60100, LOC_Os01g60150, LOC_Os01g60160, LOC_Os01g60170, LOC_Os01g60180, LOC_Os01g60190, LOC_Os01g60250, LOC_Os01g60309, LOC_Os01g60389, LOC_Os01g60430, LOC_Os01g60460, LOC_Os01g60549, LOC_Os01g60569, LOC_Os01g60660, LOC_Os01g60690, LOC_Os01g60710, LOC_Os01g60750, LOC_Os01g60760,
LOC_Os01g60780, LOC_Os01g60790, LOC_Os01g60800, LOC_Os01g60870, LOC_Os01g60890, LOC_Os01g60920, LOC_Os01g61044, LOC_Os01g61110, LOC_Os01g61120, LOC_Os01g61170, LOC_Os01g61210, LOC_Os01g61220, LOC_Os01g61260, LOC_Os01g61300, LOC_Os01g61310, LOC_Os01g61320, LOC_Os01g61330, LOC_Os01g61350, LOC_Os01g61400, LOC_Os01g61410, LOC_Os01g61420, LOC_Os01g61430, LOC_Os01g61510, LOC_Os01g61530, LOC_Os01g61540,
LOC_Os01g61550, LOC_Os01g61630, LOC_Os01g61680, LOC_Os01g61690, LOC_Os01g61814, LOC_Os01g61930, LOC_Os01g61960, LOC_Os01g62040, LOC_Os01g62090, LOC_Os01g62120, LOC_Os01g62180, LOC_Os01g62210, LOC_Os01g62310, LOC_Os01g62360, LOC_Os01g62530, LOC_Os01g62540, LOC_Os01g62560, LOC_Os01g62570, LOC_Os01g62584, LOC_Os01g62620, LOC_Os01g62670, LOC_Os01g62730, LOC_Os01g62740, LOC_Os01g62800, LOC_Os01g62820,
LOC_Os01g62900, LOC_Os01g62945, LOC_Os01g63030, LOC_Os01g63080, LOC_Os01g63160, LOC_Os01g63260, LOC_Os01g63330, LOC_Os01g63530, LOC_Os01g63570, LOC_Os01g63710, LOC_Os01g63720, LOC_Os01g63750, LOC_Os01g63840, LOC_Os01g63910, LOC_Os01g63950, LOC_Os01g64060, LOC_Os01g64090, LOC_Os01g64130, LOC_Os01g64140, LOC_Os01g64230, LOC_Os01g64290, LOC_Os01g64300, LOC_Os01g64380, LOC_Os01g64480, LOC_Os01g64530,
LOC_Os01g64550, LOC_Os01g64690, LOC_Os01g64720, LOC_Os01g64740, LOC_Os01g64790, LOC_Os01g64800, LOC_Os01g64880, LOC_Os01g64890, LOC_Os01g64970, LOC_Os01g64980, LOC_Os01g64990, LOC_Os01g65140, LOC_Os01g65150, LOC_Os01g65200, LOC_Os01g65260, LOC_Os01g65310, LOC_Os01g65320, LOC_Os01g65330, LOC_Os01g65370, LOC_Os01g65400, LOC_Os01g65500, LOC_Os01g65580, LOC_Os01g65600, LOC_Os01g65730, LOC_Os01g65750,
LOC_Os01g65760, LOC_Os01g65810, LOC_Os01g65840, LOC_Os01g65904, LOC_Os01g65940, LOC_Os01g65970, LOC_Os01g65980, LOC_Os01g66000, LOC_Os01g66020, LOC_Os01g66120, LOC_Os01g66160, LOC_Os01g66230, LOC_Os01g66240, LOC_Os01g66270, LOC_Os01g66340, LOC_Os01g66350, LOC_Os01g66360, LOC_Os01g66480, LOC_Os01g66510, LOC_Os01g66520, LOC_Os01g66560, LOC_Os01g66600, LOC_Os01g66620, LOC_Os01g66690, LOC_Os01g66800,
LOC_Os01g66810, LOC_Os01g66850, LOC_Os01g66870, LOC_Os01g66910, LOC_Os01g66990, LOC_Os01g67110, LOC_Os01g67134, LOC_Os01g67150, LOC_Os01g67160, LOC_Os01g67170, LOC_Os01g67180, LOC_Os01g67210, LOC_Os01g67220, LOC_Os01g67270, LOC_Os01g67290, LOC_Os01g67314, LOC_Os01g67350, LOC_Os01g67360, LOC_Os01g67420, LOC_Os01g67430, LOC_Os01g67440, LOC_Os01g67450, LOC_Os01g67480, LOC_Os01g67500, LOC_Os01g67550,
LOC_Os01g67560, LOC_Os01g67570, LOC_Os01g67620, LOC_Os01g67640, LOC_Os01g67700, LOC_Os01g67720, LOC_Os01g67730, LOC_Os01g67750, LOC_Os01g67835, LOC_Os01g67900, LOC_Os01g67910, LOC_Os01g67930, LOC_Os01g67940, LOC_Os01g67950, LOC_Os01g68030, LOC_Os01g68070, LOC_Os01g68080, LOC_Os01g68120, LOC_Os01g68160, LOC_Os01g68179, LOC_Os01g68210, LOC_Os01g68230, LOC_Os01g68240, LOC_Os01g68260, LOC_Os01g68310,
LOC_Os01g68320, LOC_Os01g68330, LOC_Os01g68340, LOC_Os01g68390, LOC_Os01g68400, LOC_Os01g68420, LOC_Os01g68440, LOC_Os01g68450, LOC_Os01g68524, LOC_Os01g68545, LOC_Os01g68640, LOC_Os01g68650, LOC_Os01g68670, LOC_Os01g68710, LOC_Os01g68760, LOC_Os01g68780, LOC_Os01g68790, LOC_Os01g68810, LOC_Os01g68860, LOC_Os01g68880, LOC_Os01g68940, LOC_Os01g68950, LOC_Os01g68970, LOC_Os01g69040, LOC_Os01g69060
